Organism: Oryza sativa ssp. japonica
Source: MapMan bin assignment (PLAZA 5.0)

Genes assigned to this bin (1):
- LOC4345619 (DNA repair protein RAD4)

MapMan bin: DNA damage response > nucleotide excision repair (NER) > global genome nucleotide excision repair (GG-NER) > DNA repair protein (XPC)
Identifier: 14.6.1.2
Parent bin: DNA damage response > nucleotide excision repair (NER) > global genome nucleotide excision repair (GG-NER)
